Galactose metabolism in Pseudorhodobacter antarcticus

Class: Carbohydrate metabolism. Proteins placed by automatic annotation (unreviewed entries).

Member: UDP-glucose 4-epimerase (EC 5.1.3.2). Genes: SAMN05216227_101838 (A0A1H8HVR2), SAMN05216227_10545 (A0A1H8MEI7)
  UDP-alpha-D-glucose = UDP-alpha-D-galactose [RHEA:22168]
